A KEGG organism pathway
Organism: Mucilaginibacter robiniae (Prokaryotes > Bacteria > Bacteroidota > Mucilaginibacter)
Derived from the reference map by orthology, which does not show that the pathway is active here.

## Genes
  nth (HH214_03340): endonuclease III [K10773; EC 3.2.2.-, 4.2.99.18]
  HH214_07030: endonuclease III [K10773; EC 3.2.2.-, 4.2.99.18]
  ung (HH214_17845): uracil-DNA glycosylase [K03648; EC 3.2.2.27]
  mutY (HH214_12840): A/G-specific adenine glycosylase [K03575; EC 3.2.2.31]
  HH214_20260: DNA-3-methyladenine glycosylase [K03652; EC 3.2.2.21]
  HH214_08145: DNA-3-methyladenine glycosylase 2 family protein [K01247; EC 3.2.2.21]
  HH214_12380: DNA-3-methyladenine glycosylase I [K01246; EC 3.2.2.20]
  xth (HH214_08065): exodeoxyribonuclease III [K01142; EC 3.1.11.2]
  polA (HH214_12375): DNA polymerase I [K02335; EC 2.7.7.7]
  recJ (HH214_05190): single-stranded-DNA-specific exonuclease RecJ [K07462; EC 3.1.-.-]
  ligA (HH214_15285): NAD-dependent DNA ligase LigA [K01972; EC 6.5.1.2]

This pathway is Base excision repair - Mucilaginibacter robiniae.
KEGG pathway mrob03410
Class: Genetic Information Processing > Replication and repair

Base excision repair (BER) is the predominant DNA damage repair pathway for the processing of small base lesions, derived from oxidation and alkylation damages. BER is normally defined as DNA repair initiated by lesion-specific DNA glycosylases and completed by either of the two sub-pathways: short-patch BER where only one nucleotide is replaced and long-patch BER where 2-13 nucleotides are replaced. Each sub-pathway of BER relies on the formation of protein complexes that assemble at the site of the DNA lesion and facilitate repair in a coordinated fashion. This process of complex formation appears to provide an increase in specificity and efficiency to the BER pathway, thereby facilitating the maintenance of genome integrity by preventing the accumulation of highly toxic repair intermediates.
